Thyroid hormone synthesis - Trichechus manatus latirostris (Florida manatee)
KEGG pathway tmu04918
Organism: Trichechus manatus latirostris (Florida manatee) (Eukaryotes > Animals > Mammals > other Eutheria)
Projected from a reference pathway through KEGG orthologs, so not all of it need apply to this organism.
Class: Organismal Systems > Endocrine system

[Interactions and regulation (reference wiring, genes placed by orthology)]
TSHB/CGA activates TSHR.
TSHR activates GNAS/101348142 [GNAS] and 101347192 [GNAQ].
101347192 [GNAQ] activates PLCB3 group (PLCB3, PLCB2, PLCB1, PLCB4).
PLCB3 group activates Diacylglycerol and D-myo-Inositol 1,4,5-trisphosphate.
D-myo-Inositol 1,4,5-trisphosphate activates ITPR1/ITPR2/ITPR3.
Diacylglycerol activates PRKCA/PRKCB/PRKCG.
PRKCA/PRKCB/PRKCG activates PAX8 and CREB1 group (CREB1, ATF2, ATF4, CREB3L1, CREB3L4, CREB3L2, CREB3, CREB3L3, CREB5, ATF6B).
CREB1 group induces expression of TG.
PAX8 induces expression of TG.
GNAS/101348142 [GNAS] activates ADCY1 group (ADCY1, ADCY2, ADCY3, ADCY4, ADCY5, ADCY6, ADCY7, ADCY8, ADCY9).
ADCY1 group activates 3',5'-Cyclic AMP.
3',5'-Cyclic AMP activates PRKACB/PRKACA.
PRKACB/PRKACA activates PAX8 and CREB1 group.
101358397 [ASGR1]/101358664 [ASGR2] binds TG.
DUOXA2 activates DUOX2/DUOX1.
3-Iodo-L-tyrosine binds TG.
3,5-Diiodo-L-tyrosine binds TG.
Triiodothyronine binds TG.
Thyroxine binds TG.
LRP2 binds TG.

[Genes]
GSR (101344733): glutathione reductase (NADPH) [K00383; EC 1.8.1.7]
TPO (101356790): thyroid peroxidase [K00431; EC 1.11.1.8]
GPX7 (101357272): glutathione peroxidase 7 [K00432; EC 1.11.1.9]
FXYD2 (111822243): sodium/potassium-transporting ATPase subunit gamma [K01538]
ATP1A3 (101345071): sodium/potassium-transporting ATPase subunit alpha-3 [K01539; EC 7.2.2.13]
101355408: sodium/potassium-transporting ATPase subunit alpha-2 [K01539; EC 7.2.2.13]
101361490: LOW QUALITY PROTEIN: sodium/potassium-transporting ATPase subunit alpha-4 [K01539; EC 7.2.2.13]
ATP1A1 (101361788): sodium/potassium-transporting ATPase subunit alpha-1 [K01539; EC 7.2.2.13]
ATP1B4 (101343098): protein ATP1B4 isoform X3 [K01540]
ATP1B3 (101343204): sodium/potassium-transporting ATPase subunit beta-3 [K01540]
ATP1B2 (101352110): sodium/potassium-transporting ATPase subunit beta-2 [K01540]
ATP1B1 (101358687): sodium/potassium-transporting ATPase subunit beta-1 isoform X1 [K01540]
PRKCA (101348250): protein kinase C alpha type isoform X2 [K02677; EC 2.7.11.13]
TSHR (101342131): thyrotropin receptor isoform X1 [K04249]
PRKACB (101342638): cAMP-dependent protein kinase catalytic subunit beta isoform X1 [K04345; EC 2.7.11.11]
PRKACA (101348995): cAMP-dependent protein kinase catalytic subunit alpha [K04345; EC 2.7.11.11]
ATF4 (101345357): cyclic AMP-dependent transcription factor ATF-4 [K04374]
ATF2 (101359884): cyclic AMP-dependent transcription factor ATF-2 [K04450]
101348142: guanine nucleotide-binding protein G(s) subunit alpha [K04632]
GNAS (101361837): guanine nucleotide-binding protein G(s) subunit alpha [K04632]
101347192: guanine nucleotide-binding protein G(q) subunit alpha [K04634]
ITPR1 (101346534): inositol 1,4,5-trisphosphate receptor type 1 [K04958]
ITPR2 (101356404): inositol 1,4,5-trisphosphate receptor type 2 [K04959]
ITPR3 (101354392): inositol 1,4,5-trisphosphate receptor type 3 [K04960]
TSHB (101342176): thyrotropin subunit beta [K05251]
PLCB3 (101344242): 1-phosphatidylinositol 4,5-bisphosphate phosphodiesterase beta-3 [K05858; EC 3.1.4.11]
PLCB2 (101349967): 1-phosphatidylinositol 4,5-bisphosphate phosphodiesterase beta-2 isoform X1 [K05858; EC 3.1.4.11]
PLCB1 (101352296): 1-phosphatidylinositol 4,5-bisphosphate phosphodiesterase beta-1 isoform X1 [K05858; EC 3.1.4.11]
PLCB4 (101361375): 1-phosphatidylinositol 4,5-bisphosphate phosphodiesterase beta-4 [K05858; EC 3.1.4.11]
CREB1 (101356881): cyclic AMP-responsive element-binding protein 1 isoform X1 [K05870]
LRP2 (101342744): low-density lipoprotein receptor-related protein 2 [K06233]
ADCY1 (101354868): adenylate cyclase 1 [K08041; EC 4.6.1.1]
ADCY2 (101360334): adenylate cyclase 2 [K08042; EC 4.6.1.1]
ADCY3 (101349290): adenylate cyclase 3 [K08043; EC 4.6.1.1]
ADCY4 (101350438): adenylate cyclase 4 [K08044; EC 4.6.1.1]
ADCY5 (101346041): adenylate cyclase 5 [K08045; EC 4.6.1.1]
ADCY6 (101349243): adenylate cyclase 6 [K08046; EC 4.6.1.1]
ADCY7 (101341715): adenylate cyclase 7 [K08047; EC 4.6.1.1]
ADCY8 (101350704): adenylate cyclase 8 [K08048; EC 4.6.1.1]
ADCY9 (101344705): adenylate cyclase 9 [K08049; EC 4.6.1.1]
CANX (101349916): calnexin [K08054]
CGA (101345506): glycoprotein hormones alpha chain [K08522]
CREB5 (101345798): cyclic AMP-responsive element-binding protein 5 isoform X1 [K09047]
CREB3L1 (101344076): cyclic AMP-responsive element-binding protein 3-like protein 1 [K09048]
CREB3L4 (101344337): cyclic AMP-responsive element-binding protein 3-like protein 4 [K09048]
CREB3L2 (101349137): cyclic AMP-responsive element-binding protein 3-like protein 2 [K09048]
CREB3 (101352607): cyclic AMP-responsive element-binding protein 3 [K09048]
CREB3L3 (101355964): cyclic AMP-responsive element-binding protein 3-like protein 3 [K09048]
ATF6B (101359783): cyclic AMP-dependent transcription factor ATF-6 beta [K09049]
PAX8 (101341443): paired box protein Pax-8 [K09293]
NKX2-1 (101345451): homeobox protein Nkx-2.1 [K09342]
FOXE3 (101350787): forkhead box protein E3 [K09398]
HSP90B1 (101341641): endoplasmin [K09487]
HSPA5 (101340706): 78 kDa glucose-regulated protein [K09490; EC 5.6.1.10]
PDIA4 (101358772): protein disulfide-isomerase A4 [K09582; EC 5.3.4.1]
101358397: asialoglycoprotein receptor 1 [K10063]
101358664: asialoglycoprotein receptor 2 [K10064]
TG (101352518): thyroglobulin [K10809]
DUOX2 (101345381): LOW QUALITY PROTEIN: dual oxidase 2 [K13411; EC 1.6.3.1, 1.11.1.-]
DUOX1 (101356645): LOW QUALITY PROTEIN: dual oxidase 1 [K13411; EC 1.6.3.1, 1.11.1.-]
SLC5A5 (101351794): sodium\/iodide cotransporter [K14385]
SLC26A4 (101352810): pendrin [K14702]
ALB (101359043): serum albumin [K16141]
IYD (101346269): iodotyrosine deiodinase [K17231; EC 1.21.1.1]
DUOXA2 (101345641): dual oxidase maturation factor 2 [K17232]
PRKCB (101356454): classical protein kinase C beta type [K19662; EC 2.7.11.13]
PRKCG (101351254): classical protein kinase C gamma type [K19663; EC 2.7.11.13]
TTR (101351535): transthyretin [K20731]
SERPINA7 (101344757): thyroxine-binding globulin [K20734]
